Arginine and proline metabolism in Blautia faecicola
Subsystem of 2509240.3 (emmamglass/ProbioticsAndWomensHealth), a genome-scale metabolic model of Blautia faecicola. It holds 27 reactions and 29 genes.
The model file names no subsystems; reactions are grouped by the subsystem or pathway that their identifiers have in BiGG, VMH, KEGG or MetaCyc, so a group may be only a fragment of its pathway.
Identifiers like tte:TTE1027 are KEGG genes, often of other species, which seem to stand in for this genome's matching genes.

reaction | equation | compartment | EC | gene rule | PMID
rxn35371_c: ARGDC | L-Arginine + H+ ⇌ Agmatine + CO2 | cytosol | 4.1.1.19 | tte:TTE1027 or cct:CC1_03120 | -
rxn30602_c: AGMATINE-DEIMINASE-RXN | H2O + Agmatine → NH3 + N-Carbamoylputrescine | cytosol | 3.5.3.12 | cct:CC1_03160 | -
rxn00853_c: N-Carbamoylputrescine amidohydrolase | N-Carbamoylputrescine + H2O + 2 H+ → CO2 + NH3 + Putrescine | cytosol | 3.5.1.53 | rho:RHOM_05395 | -
rxn03424_c: L-erythro-4-Hydroxyglutamate:NAD+ oxidoreductase | 4-Hydroxy-L-glutamate + NADH + 2 H+ ⇌ L-4-Hydroxyglutamatesemialdehyde + H2O + NAD | cytosol | 1.5.1.12, 1.5.99.8 | acn:ACIS_00730 | -
rxn33696_c: N4-Acetylaminobutanal:NAD+ oxidoreductase | N4-Acetylaminobutanal + H2O + NAD ⇌ 4-Acetamidobutanoate + NADH + 2 H+ | cytosol | 1.2.1.3 | blab:EYS05_02130 | -
rxn33132_c: 4-Aminobutyraldehyde:NAD+ oxidoreductase | 4-Aminobutanal + H2O + NADP ⇌ GABA + NADPH + 2 H+ | cytosol | 1.2.1.3 | blab:EYS05_02130 | -
rxn30209_c: 1-pyrroline dehydrogenase | H2O + NAD + 4-Aminobutanal ⇌ NADH + 2 H+ + GABA | cytosol | 1.2.1.-, 1.2.1.19, 1.2.1.3 | blab:EYS05_02130 | -
rxn38909_c: 1-pyrroline-5-carboxylate reductase | L-Proline + NADP ⇌ NADPH + 2 H+ + 1-Pyrroline-5-carboxylate | cytosol | 1.5.1.2 | ere:EUBREC_1178 or fpla:A4U99_07255 | -
rxn38910_c: 1-pyrroline-5-carboxylate reductase | NAD + L-Proline ⇌ NADH + 2 H+ + 1-Pyrroline-5-carboxylate | cytosol | 1.5.1.2 | ere:EUBREC_1178 or fpla:A4U99_07255 | -
rxn30397_c: HPROa | trans-4-Hydroxy-L-proline + NAD ⇌ 3-Hydroxy-L-1-pyrroline-5-carboxylate + NADH + 2 H+ | cytosol | 1.5.1.2 | ere:EUBREC_1178 or fpla:A4U99_07255 | -
rxn30398_c: L-hydroxyproline dehydrogenase (NADP) | NADP + trans-4-Hydroxy-L-proline ⇌ NADPH + 2 H+ + 3-Hydroxy-L-1-pyrroline-5-carboxylate | cytosol | 1.5.1.2 | ere:EUBREC_1178 or fpla:A4U99_07255 | -
rxn32253_c: L-erythro-4-Hydroxyglutamate:2-oxoglutarate aminotransferase | (2S,4R)-2-amino-4-hydroxypentanedioate + 2-Oxoglutarate ⇌ (2R)-2-hydroxy-4-oxopentanedioate + L-Glutamate | cytosol | 2.6.1.1, 2.6.1.23 | bcoa:BF29_3111 | -
rxn38123_c: ATP-L-glutamate 5-phosphotransferase | ATP + L-Glutamate ⇌ L-Glutamyl 5-phosphate + ADP | cytosol | 2.7.2.11 | bpro:PMF13cell1_03825 | -
rxn34567_c: Glutamate-5-Semialdehyde Dehydrogenase, Glyoxysome | NADPH + H+ + L-Glutamyl 5-phosphate → NADP + Phosphate + L-Glutamate5-semialdehyde | cytosol | 1.2.1.41 | blab:EYS05_14925 | -
rxn33820_c: L-Glutamate 5-semialdehyde:NAD+ oxidoreductase | L-Glutamate5-semialdehyde + H2O + NAD ⇌ NADH + L-Glutamate + 2 H+ | cytosol | 1.2.1.88, 1.5.1.12 | acn:ACIS_00730 | -
rxn33610_c: Amino-Acid N-Acetyltransferase | Acetyl-CoA + L-Glutamate → N-Acetyl-L-glutamate + CoA + H+ | cytosol | 2.3.1.1 | gph:GEMMAAP_15105 or bpro:PMF13cell1_01939 or dsy:DSY1415 or tsu:Tresu_1894 or bpro:PMF13cell1_02454 or pmx:PERMA_1160 | -
rxn30332_c: ACETYLGLUTKIN-RXN | ATP + N-Acetyl-L-glutamate ⇌ ADP + n-acetylglutamyl-phosphate | cytosol | 2.7.2.8 | blau:DQQ01_13375 | -
rxn30339_c: N-Acetyl-G-Glutamyl-Phosphate Reductase, Irreversible, Mitochondrial | n-acetylglutamyl-phosphate + NADPH + H+ ⇌ 2-Acetamido-5-oxopentanoate + NADP + Phosphate | cytosol | 1.2.1.38 | rto:RTO_26380 | -
rxn30089_c: 2-N-acetyl-L-ornithine:2-oxoglutarate 5-aminotransferase | N-Acetylornithine + 2-Oxoglutarate ⇌ L-Glutamate + 2-Acetamido-5-oxopentanoate | cytosol | 2.6.1.11 | bpro:PMF13cell1_02456 | -
rxn38121_c: 2-N-acetyl-L-ornithine:L-glutamate N-acetyltransferase | L-Glutamate + N-Acetylornithine ⇌ Ornithine + N-Acetyl-L-glutamate | cytosol | 2.3.1.35 | bpro:PMF13cell1_02454 | -
rxn31977_c: Ornithine Decarboxylase | Ornithine + H+ → CO2 + Putrescine | cytosol | 4.1.1.17 | nsh:GXM_10276 | -
rxn28051_c: Carbamoyl-phosphate:L-ornithine carbamoyltransferase | Ornithine + Carbamoylphosphate → Citrulline + Phosphate + H+ | cytosol | 2.1.3.3 | bpro:PMF13cell1_00573 or rgn:RGna_12855 or stq:Spith_0607 | -
rxn38142_c: 4-Guanidinobutanamide amidohydrolase | 4-Guanidinobutanamide + H2O → 4-Guanidinobutanoate + NH3 | cytosol | 3.5.1.4 | lagg:B0E33_10030 or vei:Veis_0353 | -
rxn00002_c: Urea-1-carboxylate amidohydrolase | Allophanate + H2O + 3 H+ → 2 CO2 + 2 NH3 | cytosol | 3.5.1.54 | ndp:E2C04_14660 | -
rxn02090_c: Creatinine iminohydrolase | Creatinine + H2O + H+ ⇌ N-Methylhydantoin + NH3 | cytosol | 3.5.4.1, 3.5.4.21 | nma:NMA1129 | -
rxn15949_c: carboxyspermidine carboxy-lyase (spermidine-forming) | (2S)-2-amino-5-[(3-aminopropyl)amino]pentanoate + H+ → CO2 + Spermidine | cytosol | 4.1.1.-, 4.1.1.96 | cct:CC1_03150 | -
rxn15950_c: carboxynorspermidine carboxy-lyase (norspermidine-forming) | (2S)-2-amino-4-[(3-aminopropyl)amino]butanoate + H+ → Bis(3-aminopropyl)amine + CO2 | cytosol | 4.1.1.-, 4.1.1.96 | cct:CC1_03150 | -